A KEGG organism pathway
Organism: Streptantibioticus cattleyicolor NRRL 8057 = DSM 46488 (Prokaryotes > Bacteria > Actinomycetota > Streptantibioticus)
Derived from the reference map by orthology, which does not show that the pathway is active here.

Reactions
  Homogentisate => 4-Maleylacetoacetate. Homogentisate + Oxygen <=> 4-Maleylacetoacetate (R02519, EC 1.13.11.5). Catalysed by homogentisate 1,2-dioxygenase: hmgA (SCAT_0917).
  4-Fumarylacetoacetate => Fumarate + Acetoacetate. Acetoacetate + Fumarate <=> 4-Fumarylacetoacetate + H2O (R01364, EC 3.7.1.2). Catalysed by fumarylacetoacetase: FAH (SCAT_0320).
  Acrylamide => Acrylic acid. Acrylic acid + Ammonia <=> Acrylamide + H2O (R05551, EC 3.5.1.4). Catalysed by amidase: SCAT_0168, bam (SCAT_3582), SCAT_5475, nylA (SCAT_p0342), amiC (SCAT_p0527).
  2-Phenylacetamide => Phenylacetic acid. 2-Phenylacetamide + H2O <=> Phenylacetic acid + Ammonia (R02540, EC 3.5.1.4). Catalysed by amidase: SCAT_0168, bam, SCAT_5475, nylA, amiC.

The pathway described above: Styrene degradation - Streptantibioticus cattleyicolor NRRL 8057 = DSM 46488
KEGG pathway sct00643
Class: Metabolism > Xenobiotics biodegradation and metabolism
